One subsystem of EMBL GEMs Zavarzinella formosa DSM 19928, a genome-scale metabolic model of Zavarzinella formosa DSM 19928: 15 reactions and 11 genes.
The model file names no subsystems; reactions are grouped by the subsystem or pathway that their identifiers have in BiGG, VMH, KEGG or MetaCyc, so a group may be only a fragment of its pathway.

1. Glycolaldehyde dehydrogenase, EC 1.2.1.21
   Glycolaldehyde + H2O + Nicotinamide adenine dinucleotide → Glycolate + 2 H+ + Nicotinamide adenine dinucleotide - reduced  (cytosol)
   Genes: WP_020468342.1

2. 2-amino-4-hydroxy-6-hydroxymethyldihydropteridine diphosphokinase
   ATP + 2 Amino 4 hydroxy 6 hydroxymethyl 7 8 dihydropteridine → AMP + H+ + 2 Amino 4 hydroxy 6 hydroxymethyl 7 8 dihydropteridine diphosphate  (cytosol)

3. Dihydropteroate synthase, EC 2.5.1.15
   4-Aminobenzoate + 2 Amino 4 hydroxy 6 hydroxymethyl 7 8 dihydropteridine diphosphate → Dihydropteroate + Diphosphate  (cytosol)
   Genes: WP_020473995.1

4. Dihydrofolate reductase
   7,8-Dihydrofolate + Nicotinamide adenine dinucleotide phosphate ⇌ Nicotinamide adenine dinucleotide phosphate - reduced + Folate  (cytosol)
   Genes: WP_020471091.1

5. Folate reductase, EC 1.5.1.3
   Nicotinamide adenine dinucleotide phosphate - reduced + Folate → 7,8-Dihydrofolate + Nicotinamide adenine dinucleotide phosphate  (cytosol)
   Genes: WP_020471091.1

6. Aminomethyltransferase, EC 2.1.2.10
   5-Formyltetrahydrofolate + H+ → H2O + 5,10-Methenyltetrahydrofolate  (cytosol)
   Genes: WP_020473105.1

7. Methenyltetrahydrofolate cyclohydrolase, EC 3.5.4.9
   H2O + 5,10-Methenyltetrahydrofolate ⇌ 10-Formyltetrahydrofolate + H+  (cytosol)
   Genes: WP_020470652.1

8. Formyltetrahydrofolate deformylase, EC 3.5.1.10
   10-Formyltetrahydrofolate + H2O → Formate + H+ + 5,6,7,8-Tetrahydrofolate  (cytosol)
   Genes: WP_020471697.1

9. Glycine Cleavage System, EC 2.1.2.10
   Glycine + Nicotinamide adenine dinucleotide + 5,6,7,8-Tetrahydrofolate → CO2 + 5,10-Methylenetetrahydrofolate + Nicotinamide adenine dinucleotide - reduced + Ammonium  (cytosol)
   Genes: WP_020473104.1

10. Methylenetetrahydrofolate dehydrogenase (NADP), EC 1.5.1.5
   5,10-Methylenetetrahydrofolate + Nicotinamide adenine dinucleotide phosphate ⇌ 5,10-Methenyltetrahydrofolate + Nicotinamide adenine dinucleotide phosphate - reduced  (cytosol)
   Genes: WP_020470652.1

11. Tetrahydrofolate aminomethyltransferase, EC 2.1.2.10
   H2O + 5,10-Methenyltetrahydrofolate → 5-Formyltetrahydrofolate + H+  (cytosol)
   Genes: WP_020468278.1

12. 5 formethyltetrahydrofolate cyclo ligase, EC 6.3.3.2
   5-Formyltetrahydrofolate + ATP → ADP + 5,10-Methenyltetrahydrofolate + Phosphate  (cytosol)
   Genes: WP_020470666.1

13. 5,10-methylenetetrahydrofolate reductase (NADH), EC 1.5.1.20
   2 H+ + 5,10-Methylenetetrahydrofolate + Nicotinamide adenine dinucleotide - reduced → 5-Methyltetrahydrofolate + Nicotinamide adenine dinucleotide  (cytosol)
   Genes: WP_020469198.1 or WP_020475032.1

14. 5,10-methylenetetrahydrofolate reductase (NADH), EC 1.5.1.20
   H+ + 5,10-Methylenetetrahydrofolate + Nicotinamide adenine dinucleotide - reduced → 5-Methyltetrahydrofolate + Nicotinamide adenine dinucleotide  (cytosol)
   Genes: WP_020475032.1

15. 5 10 methylenetetrahydrofolatereductase  NADPH, EC 1.5.1.20
   2 H+ + 5,10-Methylenetetrahydrofolate + Nicotinamide adenine dinucleotide phosphate - reduced → 5-Methyltetrahydrofolate + Nicotinamide adenine dinucleotide phosphate  (cytosol)
   Genes: WP_020475032.1

Genes: WP_020471091.1, WP_020473995.1, WP_020473105.1, WP_020470666.1, WP_020471697.1, WP_020468342.1, WP_020473104.1, WP_020470652.1, WP_020469198.1, WP_020475032.1, WP_020468278.1

Subsystem: Folate Metabolism